AGORA2 Paraclostridium bifermentans MHMC 14: Glycine, serine, alanine, and threonine metabolism
Organism: Paraclostridium bifermentans MHMC 14
12 reactions and 15 genes.
Reactions are grouped by the subsystem they have in other AGORA2 strains.

- L-Aspartate 4-semialdehyde + NADP+ + phosphate <=> 4-Phospho-L-aspartate + H+ + NADPH in the cytoplasm. aspartate-semialdehyde dehydrogenase (EC 1.2.1.11), encoded by Paraclostridium_bifermentans_MHMC_14__.RAST.CDS.3062.
- L-aspartate + ATP <=> 4-Phospho-L-aspartate + ADP in the cytoplasm. aspartate kinase (EC 2.7.2.4), encoded by Paraclostridium_bifermentans_MHMC_14__.RAST.CDS.2987.
- 3-Phospho-D-glycerate + NAD+ <=> 3-phosphonatooxypyruvate(3-) + H+ + NADH in the cytoplasm. 3-Phospho-D-glycerateNAD+ 2-oxidoreductase (EC 1.1.1.95), encoded by Paraclostridium_bifermentans_MHMC_14__.RAST.CDS.2880.
- H2O + O-Phospho-L-serine => phosphate + L-serine in the cytoplasm. Phosphoserine Phosphatase (L-Serine) (EC 3.1.3.3), encoded by Paraclostridium_bifermentans_MHMC_14__.RAST.CDS.1520.
- L-serine + 5,6,7,8-Tetrahydrofolate <=> Glycine + H2O + 5,10-Methylenetetrahydrofolate in the cytoplasm. Glycine Hydroxymethyltransferase, Reversible (EC 2.1.2.1), encoded by Paraclostridium_bifermentans_MHMC_14__.RAST.CDS.112.
- Glycine + H+ + Lipoylprotein => S-Aminomethyldihydrolipoylprotein + CO2 in the cytoplasm. glycine-cleavage complex (EC 1.4.4.2), encoded by Paraclostridium_bifermentans_MHMC_14__.RAST.CDS.1964 or Paraclostridium_bifermentans_MHMC_14__.RAST.CDS.893 or Paraclostridium_bifermentans_MHMC_14__.RAST.CDS.1963 or Paraclostridium_bifermentans_MHMC_14__.RAST.CDS.894.
- S-Aminomethyldihydrolipoylprotein + 5,6,7,8-Tetrahydrofolate => Dihydrolipolprotein + 5,10-Methylenetetrahydrofolate + Ammonium in the cytoplasm. glycine cleavage complex (EC 2.1.2.10), encoded by Paraclostridium_bifermentans_MHMC_14__.RAST.CDS.43 and Paraclostridium_bifermentans_MHMC_14__.RAST.CDS.1962.
- Dihydrolipolprotein + NAD+ => H+ + Lipoylprotein + NADH in the cytoplasm. glycine-cleavage complex (EC 1.8.1.4), encoded by Paraclostridium_bifermentans_MHMC_14__.RAST.CDS.37 or (unknown gene and Paraclostridium_bifermentans_MHMC_14__.RAST.CDS.43) or ((Paraclostridium_bifermentans_MHMC_14__.RAST.CDS.1963 or Paraclostridium_bifermentans_MHMC_14__.RAST.CDS.894) and Paraclostridium_bifermentans_MHMC_14__.RAST.CDS.43 and (Paraclostridium_bifermentans_MHMC_14__.RAST.CDS.893 or Paraclostridium_bifermentans_MHMC_14__.RAST.CDS.1964)).
- Acetyl-CoA + Glycine <=> L-2-amino-3-oxobutanoic acid + CoA in the cytoplasm. glycine C-acetyltransferase (EC 2.3.1.29), encoded by Paraclostridium_bifermentans_MHMC_14__.RAST.CDS.3121.
- NAD+ + L-threonine => L-2-amino-3-oxobutanoic acid + H+ + NADH in the cytoplasm. L-threonine dehydrogenase (EC 1.1.1.103), encoded by Paraclostridium_bifermentans_MHMC_14__.RAST.CDS.3122.
- L-threonine => 2-Oxobutanoate + Ammonium in the cytoplasm. L-Threonine Deaminase (EC 4.3.1.19), encoded by Paraclostridium_bifermentans_MHMC_14__.RAST.CDS.2572.
- 2-Oxobutanoate + CoA + NAD+ => CO2 + NADH + Propanoyl-CoA in the cytoplasm. 2-Oxobutanoate Dehydrogenase, Cytosolic, no gene assigned.

Genes: Paraclostridium_bifermentans_MHMC_14__.RAST.CDS.3062, Paraclostridium_bifermentans_MHMC_14__.RAST.CDS.2987, Paraclostridium_bifermentans_MHMC_14__.RAST.CDS.1964, Paraclostridium_bifermentans_MHMC_14__.RAST.CDS.893, Paraclostridium_bifermentans_MHMC_14__.RAST.CDS.1963, Paraclostridium_bifermentans_MHMC_14__.RAST.CDS.894, Paraclostridium_bifermentans_MHMC_14__.RAST.CDS.43, Paraclostridium_bifermentans_MHMC_14__.RAST.CDS.1962, Paraclostridium_bifermentans_MHMC_14__.RAST.CDS.37, Paraclostridium_bifermentans_MHMC_14__.RAST.CDS.112, Paraclostridium_bifermentans_MHMC_14__.RAST.CDS.3121, Paraclostridium_bifermentans_MHMC_14__.RAST.CDS.2880, Paraclostridium_bifermentans_MHMC_14__.RAST.CDS.1520, Paraclostridium_bifermentans_MHMC_14__.RAST.CDS.3122, Paraclostridium_bifermentans_MHMC_14__.RAST.CDS.2572